One subsystem of 10181 (GEMsforTrophicLevels), a genome-scale metabolic model of Heterocephalus glaber: 64 reactions and 5 genes.

- H2O + propanoyl-CoA => CoA + H+ + propanoate in the cytosol. HMR_0154 (EC 3.1.2.2), encoded by Acot9 or LOC101716142 or Acot7 or ENSHGLG00000014765. PMID 11013297.
- H2O + lauroyl-CoA => CoA + H+ + lauric acid in the cytosol. HMR_0189 (EC 3.1.2.2), encoded by LOC101716142 or Acot7 or ENSHGLG00000014765.
- H2O + tridecanoyl-CoA => CoA + H+ + tridecylic acid in the cytosol. Palmitoyl Coenzyme A Hydrolase (EC 3.1.2.2), encoded by LOC101716142 or Acot7 or ENSHGLG00000014765.
- H2O + myristoyl-CoA => CoA + H+ + myristic acid in the cytosol. HMR_0197 (EC 3.1.2.2), encoded by LOC101716142 or Acot7 or ENSHGLG00000014765.
- (9E)-tetradecenoyl-CoA + H2O => (9E)-tetradecenoic acid + CoA + H+ in the cytosol. Palmitoyl Coenzyme A Hydrolase (EC 3.1.2.2), encoded by LOC101716142 or Acot7 or ENSHGLG00000014765.
- (7Z)-tetradecenoyl-CoA + H2O => (7Z)-tetradecenoic acid + CoA + H+ in the cytosol. Palmitoyl Coenzyme A Hydrolase (EC 3.1.2.2), encoded by LOC101716142 or Acot7 or ENSHGLG00000014765.
- 5-tetradecenoyl-CoA + H2O => CoA + H+ + physeteric acid in the cytosol. Palmitoyl Coenzyme A Hydrolase (EC 3.1.2.2), encoded by LOC101716142 or Acot7 or ENSHGLG00000014765.
- H2O + pentadecanoyl-CoA => CoA + H+ + pentadecylic acid in the cytosol. Palmitoyl Coenzyme A Hydrolase (EC 3.1.2.2), encoded by LOC101716142 or Acot7 or ENSHGLG00000014765.
- H2O + palmitoyl-CoA => CoA + H+ + palmitate in the cytosol. HMR_0223 (EC 3.1.2.2), encoded by LOC101716142 or Acot7 or ENSHGLG00000014765.
- H2O + palmitoleoyl-CoA => CoA + H+ + palmitolate in the cytosol. HMR_0230 (EC 3.1.2.2), encoded by LOC101716142 or Acot7 or ENSHGLG00000014765.
- 7-hexadecenoyl-CoA + H2O => 7-palmitoleic acid + CoA + H+ in the cytosol. Palmitoyl Coenzyme A Hydrolase (EC 3.1.2.2), encoded by LOC101716142 or Acot7 or ENSHGLG00000014765.
- H2O + heptadecanoyl-CoA => CoA + H+ + margaric acid in the cytosol. Palmitoyl Coenzyme A Hydrolase (EC 3.1.2.2), encoded by LOC101716142 or Acot7 or ENSHGLG00000014765.
- (10Z)-heptadecenoyl-CoA + H2O => (10Z)-heptadecenoic acid + CoA + H+ in the cytosol. Palmitoyl Coenzyme A Hydrolase (EC 3.1.2.2), encoded by LOC101716142 or Acot7 or ENSHGLG00000014765.
- 9-heptadecenoyl-CoA + H2O => 9-heptadecylenic acid + CoA + H+ in the cytosol. Palmitoyl Coenzyme A Hydrolase (EC 3.1.2.2), encoded by LOC101716142 or Acot7 or ENSHGLG00000014765.
- H2O + stearoyl-CoA => CoA + H+ + stearate in the cytosol. HMR_0250 (EC 3.1.2.2), encoded by LOC101716142 or Acot7 or ENSHGLG00000014765. PMID 10092594, 9153233, 16103133, 16940157, 10578051.
- (13Z)-octadecenoyl-CoA + H2O => (13Z)-octadecenoic acid + CoA + H+ in the cytosol. Palmitoyl Coenzyme A Hydrolase (EC 3.1.2.2), encoded by LOC101716142 or Acot7 or ENSHGLG00000014765.
- cis-vaccenoyl-CoA + H2O => cis-vaccenic acid + CoA + H+ in the cytosol. Palmitoyl Coenzyme A Hydrolase (EC 3.1.2.2), encoded by LOC101716142 or Acot7 or ENSHGLG00000014765.
- H2O + oleoyl-CoA => CoA + H+ + oleate in the cytosol. HMR_0264 (EC 3.1.2.2), encoded by LOC101716142 or Acot7 or ENSHGLG00000014765.
- (9E)-octadecenoyl-CoA + H2O => CoA + elaidate + H+ in the cytosol. Palmitoyl Coenzyme A Hydrolase (EC 3.1.2.2), encoded by LOC101716142 or Acot7 or ENSHGLG00000014765.
- (7Z)-octadecenoyl-CoA + H2O => (7Z)-octadecenoic acid + CoA + H+ in the cytosol. Palmitoyl Coenzyme A Hydrolase (EC 3.1.2.2), encoded by LOC101716142 or Acot7 or ENSHGLG00000014765.
- (6Z,9Z)-octadecadienoyl-CoA + H2O => (6Z,9Z)-octadecadienoic acid + CoA + H+ in the cytosol. Palmitoyl Coenzyme A Hydrolase (EC 3.1.2.2), encoded by LOC101716142 or Acot7 or ENSHGLG00000014765.
- H2O + nonadecanoyl-CoA => CoA + H+ + nonadecylic acid in the cytosol. Palmitoyl Coenzyme A Hydrolase (EC 3.1.2.2), encoded by LOC101716142 or Acot7 or ENSHGLG00000014765.
- eicosanoyl-CoA + H2O => CoA + eicosanoate + H+ in the cytosol. HMR_0284 (EC 3.1.2.2), encoded by LOC101716142 or Acot7 or ENSHGLG00000014765. PMID 10092594, 9153233, 16103133, 16940157, 10578051.
- (13Z)-eicosenoyl-CoA + H2O => (13Z)-eicosenoic acid + CoA + H+ in the cytosol. Palmitoyl Coenzyme A Hydrolase (EC 3.1.2.2), encoded by LOC101716142 or Acot7 or ENSHGLG00000014765.
- (11Z)-eicosenoyl-CoA + H2O => cis-gondoic acid + CoA + H+ in the cytosol. HMR_0294 (EC 3.1.2.2), encoded by LOC101716142 or Acot7 or ENSHGLG00000014765.
- 9-eicosenoyl-CoA + H2O => 9-eicosenoic acid + CoA + H+ in the cytosol. Palmitoyl Coenzyme A Hydrolase (EC 3.1.2.2), encoded by LOC101716142 or Acot7 or ENSHGLG00000014765.
- (8Z,11Z)-eicosadienoyl-CoA + H2O => 8,11-eicosadienoic acid + CoA + H+ in the cytosol. Palmitoyl Coenzyme A Hydrolase (EC 3.1.2.2), encoded by LOC101716142 or Acot7 or ENSHGLG00000014765.
- (5Z,8Z,11Z)-eicosatrienoyl-CoA + H2O => CoA + H+ + mead acid in the cytosol. Palmitoyl Coenzyme A Hydrolase (EC 3.1.2.2), encoded by LOC101716142 or Acot7 or ENSHGLG00000014765.
- H2O + heneicosanoyl-CoA => CoA + H+ + henicosanoic acid in the cytosol. Palmitoyl Coenzyme A Hydrolase (EC 3.1.2.2), encoded by LOC101716142 or Acot7 or ENSHGLG00000014765.
- docosanoyl-CoA + H2O => behenic acid + CoA + H+ in the cytosol. HMR_0314 (EC 3.1.2.2), encoded by LOC101716142 or Acot7 or ENSHGLG00000014765. PMID 10092594, 9153233, 16103133, 16940157, 10578051.
- (13Z)-docosenoyl-CoA + H2O => cis-erucic acid + CoA + H+ in the cytosol. HMR_0320 (EC 3.1.2.2), encoded by LOC101716142 or Acot7 or ENSHGLG00000014765.
- (11Z)-docosenoyl-CoA + H2O => cis-cetoleic acid + CoA + H+ in the cytosol. Palmitoyl Coenzyme A Hydrolase (EC 3.1.2.2), encoded by LOC101716142 or Acot7 or ENSHGLG00000014765.
- H2O + tricosanoyl-CoA => CoA + H+ + tricosanoic acid in the cytosol. Palmitoyl Coenzyme A Hydrolase (EC 3.1.2.2), encoded by LOC101716142 or Acot7 or ENSHGLG00000014765.
- H2O + tetracosanoyl-CoA => CoA + H+ + lignocerate in the cytosol. HMR_0332 (EC 3.1.2.2), encoded by LOC101716142 or Acot7 or ENSHGLG00000014765. PMID 10092594, 9153233, 16103133, 16940157, 10578051.
- (15Z)-tetracosenoyl-CoA + H2O => CoA + H+ + nervonic acid in the cytosol. HMR_0338 (EC 3.1.2.2), encoded by LOC101716142 or Acot7 or ENSHGLG00000014765.
- H2O + hexacosanoyl-CoA => cerotic acid + CoA + H+ in the cytosol. HMR_0342 (EC 3.1.2.2), encoded by LOC101716142 or Acot7 or ENSHGLG00000014765.
- H2O + hexacosenoyl-CoA => CoA + H+ + ximenic acid in the cytosol. Palmitoyl Coenzyme A Hydrolase (EC 3.1.2.2), encoded by LOC101716142 or Acot7 or ENSHGLG00000014765.
- H2O + linolenoyl-CoA => CoA + H+ + linolenate in the cytosol. HMR_0350 (EC 3.1.2.2), encoded by LOC101716142 or Acot7 or ENSHGLG00000014765.
- (6Z,9Z,12Z,15Z)-octadecatetraenoyl-CoA + H2O => CoA + H+ + stearidonic acid in the cytosol. Palmitoyl Coenzyme A Hydrolase (EC 3.1.2.2), encoded by LOC101716142 or Acot7 or ENSHGLG00000014765.
- (8Z,11Z,14Z,17Z)-eicosatetraenoyl-CoA + H2O => CoA + H+ + omega-3-arachidonic acid in the cytosol. Palmitoyl Coenzyme A Hydrolase (EC 3.1.2.2), encoded by LOC101716142 or Acot7 or ENSHGLG00000014765.
- (5Z,8Z,11Z,14Z,17Z)-eicosapentaenoyl-CoA + H2O => CoA + EPA + H+ in the cytosol. Palmitoyl Coenzyme A Hydrolase (EC 3.1.2.2), encoded by LOC101716142 or Acot7 or ENSHGLG00000014765.
- (7Z,10Z,13Z,16Z,19Z)-docosapentaenoyl-CoA + H2O => CoA + DPA + H+ in the cytosol. Palmitoyl Coenzyme A Hydrolase (EC 3.1.2.2), encoded by LOC101716142 or Acot7 or ENSHGLG00000014765.
- (9Z,12Z,15Z,18Z,21Z)-tetracosapentaenoyl-CoA + H2O => (9Z,12Z,15Z,18Z,21Z)-TPA + CoA + H+ in the cytosol. Palmitoyl Coenzyme A Hydrolase (EC 3.1.2.2), encoded by LOC101716142 or Acot7 or ENSHGLG00000014765.
- (6Z,9Z,12Z,15Z,18Z,21Z)-tetracosahexaenoyl-CoA + H2O => (6Z,9Z,12Z,15Z,18Z,21Z)-THA + CoA + H+ in the cytosol. Palmitoyl Coenzyme A Hydrolase (EC 3.1.2.2), encoded by LOC101716142 or Acot7 or ENSHGLG00000014765.
- (4Z,7Z,10Z,13Z,16Z,19Z)-docosahexaenoyl-CoA + H2O => CoA + DHA + H+ in the cytosol. Palmitoyl Coenzyme A Hydrolase (EC 3.1.2.2), encoded by LOC101716142 or Acot7 or ENSHGLG00000014765.
- (11Z,14Z,17Z)-eicosatrienoyl-CoA + H2O => (11Z,14Z,17Z)-eicosatrienoic acid + CoA + H+ in the cytosol. Palmitoyl Coenzyme A Hydrolase (EC 3.1.2.2), encoded by LOC101716142 or Acot7 or ENSHGLG00000014765.
- 13,16,19-docosatrienoyl-CoA + H2O => 13,16,19-docosatrienoic acid + CoA + H+ in the cytosol. Palmitoyl Coenzyme A Hydrolase (EC 3.1.2.2), encoded by LOC101716142 or Acot7 or ENSHGLG00000014765.
- 10,13,16,19-docosatetraenoyl-CoA + H2O => 10,13,16,19-docosatetraenoic acid + CoA + H+ in the cytosol. Palmitoyl Coenzyme A Hydrolase (EC 3.1.2.2), encoded by LOC101716142 or Acot7 or ENSHGLG00000014765.
- 12,15,18,21-tetracosatetraenoyl-CoA + H2O => 12,15,18,21-tetracosatetraenoic acid + CoA + H+ in the cytosol. Palmitoyl Coenzyme A Hydrolase (EC 3.1.2.2), encoded by LOC101716142 or Acot7 or ENSHGLG00000014765.
- H2O + linoleoyl-CoA => CoA + H+ + linoleate in the cytosol. HMR_0398 (EC 3.1.2.2), encoded by LOC101716142 or Acot7 or ENSHGLG00000014765.
- gamma-linolenoyl-CoA + H2O => CoA + gamma-linolenate + H+ in the cytosol. HMR_0402 (EC 3.1.2.2), encoded by LOC101716142 or Acot7 or ENSHGLG00000014765.
- dihomo-gamma-linolenoyl-CoA + H2O => CoA + dihomo-gamma-linolenate + H+ in the cytosol. Palmitoyl Coenzyme A Hydrolase (EC 3.1.2.2), encoded by LOC101716142 or Acot7 or ENSHGLG00000014765.
- arachidonyl-CoA + H2O => arachidonate + CoA + H+ in the cytosol. Palmitoyl Coenzyme A Hydrolase (EC 3.1.2.2), encoded by LOC101716142 or Acot7 or ENSHGLG00000014765.
- (7Z,10Z,13Z,16Z)-docosatetraenoyl-CoA + H2O => adrenic acid + CoA + H+ in the cytosol. Palmitoyl Coenzyme A Hydrolase (EC 3.1.2.2), encoded by LOC101716142 or Acot7 or ENSHGLG00000014765.
- (9Z,12Z,15Z,18Z)-tetracosatetraenoyl-CoA + H2O => (9Z,12Z,15Z,18Z)-TTA + CoA + H+ in the cytosol. Palmitoyl Coenzyme A Hydrolase (EC 3.1.2.2), encoded by LOC101716142 or Acot7 or ENSHGLG00000014765.
- (6Z,9Z,12Z,15Z,18Z)-tetracosapentaenoyl-CoA + H2O => (6Z,9Z,12Z,15Z,18Z)-TPA + CoA + H+ in the cytosol. Palmitoyl Coenzyme A Hydrolase (EC 3.1.2.2), encoded by LOC101716142 or Acot7 or ENSHGLG00000014765.
- (4Z,7Z,10Z,13Z,16Z)-docosapentaenoyl-CoA + H2O => (4Z,7Z,10Z,13Z,16Z)-DPA + CoA + H+ in the cytosol. Palmitoyl Coenzyme A Hydrolase (EC 3.1.2.2), encoded by LOC101716142 or Acot7 or ENSHGLG00000014765.
- (11Z,14Z)-eicosadienoyl-CoA + H2O => (11Z,14Z)-eicosadienoic acid + CoA + H+ in the cytosol. Palmitoyl Coenzyme A Hydrolase (EC 3.1.2.2), encoded by LOC101716142 or Acot7 or ENSHGLG00000014765.
- (13Z,16Z)-docosadienoyl-CoA + H2O => (13Z,16Z)-docosadienoic acid + CoA + H+ in the cytosol. Palmitoyl Coenzyme A Hydrolase (EC 3.1.2.2), encoded by LOC101716142 or Acot7 or ENSHGLG00000014765.
- 10,13,16-docosatrienoyl-CoA + H2O => 10,13,16-docosatriynoic acid + CoA + H+ in the cytosol. Palmitoyl Coenzyme A Hydrolase (EC 3.1.2.2), encoded by LOC101716142 or Acot7 or ENSHGLG00000014765.
- H2O + propanoyl-CoA => CoA + H+ + propanoate in the peroxisome. HMR_3009 (EC 3.1.2.2), encoded by LOC101716142 or Acot7 or ENSHGLG00000014765. PMID 11013297.
- acetyl-CoA + H2O => acetate + CoA + H+ in the peroxisome. Choloyl Coenzyme A Hydrolase (EC 3.1.2.27), encoded by ENSHGLG00000011034. PMID 10092594, 16756494.
- formyl-CoA + H2O => CoA + formate + H+ in the peroxisome. HMR_3476, no gene assigned. PMID 9166898.
- formyl-CoA + H2O => CoA + formate + H+ in the cytosol. HMR_3477, no gene assigned. PMID 9166898.

Genes: Acot9, LOC101716142, Acot7, ENSHGLG00000014765, ENSHGLG00000011034

Subsystem: Acyl-CoA hydrolysis